Organism: Elaeis guineensis
Source: OilpalmCyc enzyme list, placed on PMN pathways by enzyme name (computationally predicted pathway/genome database)

Reactions in order:
1. formate + CTP + H+ => dCTP + CO2 + H2O (EC 1.1.98.6)
   no enzyme is linked to this step in the database
2. H+ + H2O + dCTP => ammonium + dUTP (EC 3.5.4.13)
   no enzyme is linked to this step in the database
3. formate + UTP + H+ => dUTP + CO2 + H2O (EC 1.1.98.6)
   no enzyme is linked to this step in the database
4. dUTP + H2O => H+ + dUMP + diphosphate (EC 3.6.1.23, 3.6.1.9)
   no enzyme is linked to this step in the database
   follows step 2
5. a 5,10-methylenetetrahydrofolate + dUMP => dTMP + a 7,8-dihydrofolate (EC 2.1.1.45)
   enzyme: thymidylate synthase, encoded by p5.00_sc00127_p0043, p5.00_sc00031_p0058
6. ATP + dTMP => ADP + dTDP (EC 2.7.4.12, 2.7.4.13, 2.7.4.9)
   enzyme: dTMP kinase, encoded by p5.00_sc00025_p0177, p5.00_sc01664_p0001
7. ATP + dTDP => ADP + dTTP (EC 2.7.4.6)
   no enzyme is linked to this step in the database

Genes (4): p5.00_sc00127_p0043, p5.00_sc00031_p0058, p5.00_sc00025_p0177, p5.00_sc01664_p0001

The pathway described above is: pyrimidine deoxyribonucleotides de novo biosynthesis II

Identifier: PWY-7187
Pathway class: Pyrimidine Deoxyribonucleotide De Novo Biosynthesis
Part of: superpathway of pyrimidine deoxyribonucleotides de novo biosynthesis (E. coli)
Linked pathways: dCTP -> pyrimidine deoxyribonucleotides de novo biosynthesis I
Evidence in the reference record: experimental
